A KEGG organism pathway
Organism: Mycobacterium shottsii (Prokaryotes > Bacteria > Actinomycetota > Mycobacterium)
Projected from a reference pathway through KEGG orthologs, so not all of it need apply to this organism.

Reaction sequence 1
1) D-Fructose 6-phosphate <=> D-Mannose 6-phosphate. D-Mannose 6-phosphate <=> D-Fructose 6-phosphate (R00772, EC 5.3.1.8). Catalysed by mannose-6-phosphate isomerase: manA (MSHO_60230).
2) D-Mannose 6-phosphate <=> D-Mannose 1-phosphate (R01818, EC 5.4.2.8). Catalysed by phosphomannomutase: manB (MSHO_60250), pmmB (MSHO_61080).
3) D-Mannose 1-phosphate => GDP-mannose. GTP + D-Mannose 1-phosphate <=> Diphosphate + GDP-mannose (R00885, EC 2.7.7.13). Catalysed by mannose-1-phosphate guanylyltransferase: rmlA2 (MSHO_60330).

Further reactions
  D-Fructose => D-Fructose 6-phosphate. ATP + D-Fructose <=> ADP + D-Fructose 6-phosphate (R00760, EC 2.7.1.4). Catalysed by fructokinase: MSHO_20090.
  D-Fructose 6-phosphate => D-Fructose 1,6-bisphosphate. ATP + D-Fructose 6-phosphate <=> ADP + D-Fructose 1,6-bisphosphate (R00756, EC 2.7.1.11). Catalysed by ATP-dependent phosphofructokinase / diphosphate-dependent phosphofructokinase: pfkA (MSHO_55430).
  D-Fructose 1,6-bisphosphate => D-Fructose 6-phosphate. D-Fructose 1,6-bisphosphate + H2O <=> D-Fructose 6-phosphate + Orthophosphate (R00762, EC 3.1.3.11). Catalysed by fructose-1,6-bisphosphatase II: glpX (MSHO_01380); fructose-bisphosphatase: gpm2 (MSHO_59620).
  D-Fructose 6-phosphate <=> D-Fructose 1,6-bisphosphate. Diphosphate + D-Fructose 6-phosphate <=> Orthophosphate + D-Fructose 1,6-bisphosphate (R00764, EC 2.7.1.90). Catalysed by ATP-dependent phosphofructokinase / diphosphate-dependent phosphofructokinase: pfkA.
  D-Fructose 1,6-bisphosphate <=> D-Glyceraldehyde 3-phosphate. D-Fructose 1,6-bisphosphate <=> Glycerone phosphate + D-Glyceraldehyde 3-phosphate (R01068, EC 4.1.2.13). Catalysed by fructose-bisphosphate aldolase, class II: fba (MSHO_23950).
  D-Glyceraldehyde 3-phosphate <=> Glycerone phosphate (R01015, EC 5.3.1.1). Catalysed by triosephosphate isomerase (TIM): tpiA (MSHO_34840).
  D-Fructose 1-phosphate <=> Glycerone phosphate + D-Glyceraldehyde (R02568, EC 4.1.2.13). Catalysed by fructose-bisphosphate aldolase, class II: fba.
  D-Sorbitol <=> D-Fructose. D-Sorbitol + NAD+ <=> D-Fructose + NADH + H+ (R00875, EC 1.1.1.14). Catalysed by L-iditol 2-dehydrogenase: MSHO_17750.
  L-Fuculose 1-phosphate => (S)-Lactaldehyde + Glycerone phosphate. L-Fuculose 1-phosphate <=> Glycerone phosphate + (S)-Lactaldehyde (R02262, EC 4.1.2.17). Catalysed by L-fuculose-phosphate aldolase: fucA (MSHO_28610), MSHO_33890.
  D-Allose 6-phosphate <=> D-Allulose 6-phosphate (R09030, EC 5.3.1.6). Catalysed by ribose 5-phosphate isomerase B: rpiB (MSHO_31110).

Compounds on the reference map, across all species
D-Fructose 6-phosphate; D-Fructose; GDP-mannose; Glycerone phosphate; D-Glyceraldehyde 3-phosphate; D-Mannose; (S)-Lactate; L-Sorbose; alpha-D-Glucose; D-Mannose 6-phosphate; GDP-L-fucose; D-Fructose 1,6-bisphosphate; Mannitol; (S)-Lactaldehyde; Mannan; L-Rhamnose; D-Glyceraldehyde; D-Mannose 1-phosphate; D-Mannitol 1-phosphate; beta-D-Fructose 2,6-bisphosphate; D-Sorbitol; L-Rhamnulose; GDP-D-mannuronate; L-Fucose; D-Fructose 1-phosphate; Sorbitol 6-phosphate; L-Fuculose 1-phosphate; L-Rhamnulose 1-phosphate; GDP-4-dehydro-6-deoxy-D-mannose; Fructan; D-Allose; L-Fuconate; L-Fuculose; (Alginate)n; L-Rhamnonate; L-Rhamnofuranose; 1,4-beta-D-Mannan; Sorbose 1-phosphate; D-Allose 6-phosphate; GDP-6-deoxy-D-talose; L-Fucose 1-phosphate; L-Rhamnono-1,4-lactone; GDP-6-deoxy-D-mannose; beta-D-Fructose 2-phosphate; 2-Dehydro-3-deoxy-L-fuconate; 2-Dehydro-3-deoxy-L-rhamnonate; (beta-D-Mannuronate)n; Oligouronide with 4-deoxy-alpha-L-erythro-hex-4-enopyranuronosyl group; ADP-mannose; 2-(alpha-D-Mannosyl)-3-phosphoglycerate; 2-O-(alpha-D-Mannosyl)-D-glycerate; L-Fucono-1,5-lactone; D-Allulose 6-phosphate; 2,4-Diketo-3-deoxy-L-fuconate; beta-L-Fucopyranose

Name of this pathway: Fructose and mannose metabolism - Mycobacterium shottsii
KEGG pathway msho00051
Class: Metabolism > Carbohydrate metabolism

Modules complete in this genome
  GDP-Man biosynthesis, Fru-6P => GDP-Man (M01000)

Related pathways
  Glycolysis / Gluconeogenesis; Galactose metabolism; Ascorbate and aldarate metabolism; Amino sugar and nucleotide sugar metabolism; Pyruvate metabolism
